Fatty acid biosynthesis in Enterococcus faecalis

Class: Lipid metabolism. Proteins placed by automatic annotation (unreviewed entries).

Other members. Genes: acpA (DAI12_14250, A0A1B4XRD4)
